Polypeptide chain elongation in Brachypodium distachyon

Class: Protein biosynthesis. Proteins placed by automatic annotation (unreviewed entries).

Other members. Genes: LOC100824737 (I1GLX8), LOC100826834 (I1GYK4), LOC100820968 (A0A0Q3E7E5), BRADI_4g25740v3 (A0A2K2CQ92)
